XMP biosynthesis via de novo pathway in Aphanomyces stellatus

Class: Purine metabolism. Proteins placed by automatic annotation (unreviewed entries).

Sub-pathway: XMP from IMP
Step 1 of 1: IMP dehydrogenase (EC 1.1.1.205). Genes: Aste57867_24662 (ASTE57867_24662, A0A485LRP2)
  IMP + NAD(+) + H2O = XMP + NADH + H(+) [RHEA:11708]
